Organism: Raphanus raphanistrum
Source: PlantRegMap
Method: promoter scan with the factor's binding motif, no further support

Genes with the motif in their promoter (428):
RrC4344_p2, RrC139_p12, RrC1433_p1, RrC629_p4, RrC84_p1, RrC265_p4, RrC5521_p3, RrC244_p4, RrC308_p8, RrC23907_p1, RrC7593_p3, RrC938_p1, RrC19808_p1, RrC11799_p1, RrC162_p2, RrC16246_p1, RrC14844_p2, RrC5701_p1, RrC16178_p1, RrC2855_p1, RrC912_p2, RrC12104_p2, RrC2397_p4, RrC5785_p1, RrC16341_p2,
RrC3567_p2, RrC2234_p3, RrC1279_p6, RrC3623_p2, RrC1175_p3, RrC852_p7, RrC3368_p3, RrC27182_p1, RrC4760_p1, RrC6637_p1, RrC2935_p2, RrC28684_p1, RrC2952_p1, RrC4257_p3, RrC10050_p1, RrC9194_p2, RrC30886_p1, RrC4574_p3, RrC324_p1, RrC4184_p1, RrC4016_p2, RrC26167_p1, RrC3378_p3, RrC258_p3, RrC10987_p2,
RrC2725_p1, RrC165_p5, RrC2268_p2, RrC4013_p3, RrC10402_p1, RrC11715_p2, RrC7753_p3, RrC8662_p1, RrC1046_p8, RrC2858_p1, RrC1718_p1, RrC1483_p3, RrC8628_p1, RrC847_p2, RrC10699_p3, RrC137_p1, RrC5256_p2, RrC4330_p1, RrC3655_p3, RrC2387_p4, RrC214_p3, RrC413_p2, RrC9867_p1, RrC4053_p1, RrC2860_p2,
RrC2549_p1, RrC1988_p1, RrC6011_p1, RrC16007_p1, RrC13408_p1, RrC2087_p3, RrC1385_p2, RrC5526_p1, RrC7891_p2, RrC11947_p2, RrC17229_p1, RrC16523_p1, RrC2234_p5, RrC22368_p1, RrC3143_p2, RrC4157_p2, RrC10059_p3, RrC1486_p2, RrC1243_p1, RrC20208_p1, RrC2576_p2, RrC947_p3, RrC1371_p4, RrC1151_p5, RrC12971_p1,
RrC149_p9, RrC14428_p1, RrC1891_p1, RrC3195_p2, RrC14717_p1, RrC7973_p1, RrC789_p3, RrC765_p5, RrC25_p5, RrC4904_p3, RrC23035_p1, RrC8564_p1, RrC13051_p1, RrC99_p5, RrC7670_p2, RrC17525_p1, RrC17201_p1, RrC316_p3, RrC6740_p1, RrC12690_p1, RrC628_p4, RrC6091_p3, RrC18301_p1, RrC6821_p3, RrC17321_p1,
RrC15657_p1, RrC5085_p1, RrC22936_p1, RrC1332_p4, RrC1664_p5, RrC4957_p1, RrC4905_p3, RrC968_p5, RrC6576_p2, RrC31885_p1, RrC911_p1, RrC10304_p2, RrC4574_p4, RrC265_p3, RrC2556_p1, RrC173_p7, RrC18846_p1, RrC439_p1, RrC7274_p1, RrC8987_p1, RrC29_p12, RrC27157_p1, RrC3008_p1, RrC1843_p2, RrC18240_p1,
RrC168_p9, RrC15813_p1, RrC4700_p2, RrC645_p4, RrC2503_p2, RrC9466_p1, RrC9437_p1, RrC9987_p1, RrC33823_p1, RrC13909_p1, RrC19998_p1, RrC5738_p3, RrC99_p6, RrC14784_p1, RrC42_p7, RrC4715_p1, RrC588_p7, RrC12429_p1, RrC9486_p1, RrC25418_p1, RrC1713_p1, RrC6694_p3, RrC439_p3, RrC465_p2, RrC7855_p1,
RrC14974_p1, RrC3521_p4, RrC5661_p1, RrC7380_p2, RrC170_p12, RrC14724_p1, RrC187_p4, RrC5450_p2, RrC4586_p2, RrC3361_p1, RrC10480_p1, RrC14039_p2, RrC18_p10, RrC2553_p1, RrC4958_p1, RrC21501_p1, RrC1385_p1, RrC9473_p2, RrC13651_p2, RrC14447_p2, RrC183_p8, RrC10185_p1, RrC13358_p1, RrC1912_p1, RrC3773_p3,
RrC12067_p1, RrC46138_p1, RrC15343_p1, RrC2911_p1, RrC14216_p1, RrC16703_p1, RrC23122_p1, RrC86_p8, RrC6586_p3, RrC1379_p1, RrC4910_p2, RrC651_p5, RrC10883_p2, RrC4669_p1, RrC225_p2, RrC5181_p1, RrC12_p7, RrC3330_p1, RrC8731_p2, RrC105_p1, RrC15195_p2, RrC3585_p2, RrC727_p5, RrC10659_p2, RrC1822_p7,
RrC3351_p1, RrC492_p6, RrC16792_p1, RrC735_p7, RrC8292_p2, RrC357_p6, RrC4856_p1, RrC4660_p2, RrC84_p9, RrC3391_p4, RrC5868_p2, RrC171_p7, RrC12600_p1, RrC789_p2, RrC5246_p1, RrC4820_p2, RrC31903_p1, RrC7319_p2, RrC15837_p1, RrC33019_p1, RrC6530_p1, RrC3070_p1, RrC22852_p1, RrC3710_p2, RrC22249_p1,
RrC605_p5, RrC811_p4, RrC12064_p1, RrC2887_p1, RrC5713_p2, RrC6832_p2, RrC6383_p2, RrC21564_p1, RrC20459_p2, RrC6312_p2, RrC24129_p1, RrC3171_p3, RrC3972_p3, RrC24881_p1, RrC8396_p2, RrC1028_p1, RrC215_p4, RrC108_p4, RrC571_p2, RrC6604_p2, RrC1728_p2, RrC5991_p1, RrC1146_p1, RrC1806_p5, RrC901_p6,
RrC4856_p2, RrC13519_p1, RrC16640_p1, RrC5274_p1, RrC10200_p1, RrC145_p1, RrC16901_p1, RrC1205_p1, RrC740_p7, RrC30427_p1, RrC2681_p4, RrC31443_p1, RrC8667_p1, RrC6347_p1, RrC11388_p2, RrC153_p4, RrC27323_p1, RrC2115_p1, RrC205_p6, RrC184_p1, RrC3477_p3, RrC1742_p1, RrC12846_p2, RrC5673_p2, RrC2661_p1,
RrC192_p5, RrC2733_p1, RrC4455_p1, RrC3567_p3, RrC5286_p2, RrC327_p5, RrC413_p1, RrC1806_p4, RrC272_p2, RrC5233_p1, RrC5984_p1, RrC31675_p1, RrC21420_p1, RrC6241_p2, RrC1859_p2, RrC7186_p1, RrC2069_p1, RrC6336_p1, RrC2403_p1, RrC441_p10, RrC1046_p7, RrC1089_p6, RrC15660_p1, RrC19805_p1, RrC727_p6,
RrC5009_p3, RrC1239_p4, RrC1235_p4, RrC7965_p2, RrC2660_p2, RrC5911_p1, RrC9071_p1, RrC547_p7, RrC3712_p2, RrC501_p2, RrC3900_p1, RrC44592_p1, RrC2097_p3, RrC5574_p2, RrC889_p2, RrC27608_p1, RrC1321_p3, RrC399_p1, RrC250_p4, RrC6751_p1, RrC16709_p1, RrC7354_p2, RrC432_p5, RrC4760_p2, RrC7227_p1,
RrC7353_p1, RrC9706_p1, RrC11757_p1, RrC2205_p5, RrC4581_p3, RrC17290_p1, RrC179_p1, RrC8652_p1, RrC7571_p1, RrC16908_p2, RrC10001_p1, RrC291_p4, RrC2947_p2, RrC2110_p1, RrC49085_p1, RrC1130_p5, RrC6301_p1, RrC39259_p1, RrC3490_p3, RrC4861_p3, RrC15226_p1, RrC1050_p5, RrC5481_p2, RrC1259_p3, RrC6460_p1,
RrC7053_p1, RrC41_p6, RrC3505_p5, RrC122_p5, RrC3984_p2, RrC25_p4, RrC1998_p2, RrC28226_p1, RrC6694_p1, RrC567_p7, RrC968_p6, RrC346_p4, RrC14135_p1, RrC11988_p1, RrC1800_p1, RrC21718_p1, RrC718_p5, RrC1561_p1, RrC39_p1, RrC5886_p1, RrC10582_p1, RrC3973_p1, RrC10571_p1, RrC203_p3, RrC14308_p1,
RrC9131_p2, RrC12338_p2, RrC1520_p3, RrC7470_p1, RrC13327_p1, RrC2055_p4, RrC3982_p3, RrC29908_p1, RrC6576_p1, RrC5623_p2, RrC515_p2, RrC2707_p1, RrC7678_p1, RrC5646_p1, RrC12512_p2, RrC1770_p5, RrC11759_p1, RrC24034_p1, RrC1050_p4, RrC1841_p2, RrC778_p1, RrC17_p3, RrC17829_p1, RrC28768_p1, RrC6572_p2,
RrC5779_p1, RrC54_p6, RrC1103_p1

Regulon: RrC1442_p1 targets
